Organism: Panicum hallii
Source: MapMan bin assignment (PLAZA 5.0)

Genes assigned to this bin (2):
- Pahal.5G469100
- Pahal.9G056900

MapMan bin: Protein modification > targeting peptide maturation > plastid > plastidial protease (EGY)
Identifier: 18.11.3.1
Parent bin: Protein modification > targeting peptide maturation > plastid
